Glycerol degradation via glycerol kinase pathway in Dokdonia pacifica

Class: Polyol metabolism. Proteins placed by automatic annotation (unreviewed entries).

Sub-pathway: sn-glycerol 3-phosphate from glycerol
Step 1 of 1: glycerol kinase (EC 2.7.1.30); glycerol-3-phosphate dehydrogenase (EC 1.1.5.3). Genes: glpK (SAMN06265376_106264, A0A239BKC0)
  glycerol + ATP = sn-glycerol 3-phosphate + ADP + H(+) [RHEA:21644]
  a quinone + sn-glycerol 3-phosphate = dihydroxyacetone phosphate + a quinol [RHEA:18977]
